# Phenylalanine metabolism - Fictibacillus enclensis
KEGG pathway fec00360
Organism: Fictibacillus enclensis (Prokaryotes > Bacteria > Bacilli > Fictibacillus)
The steps and any description are KEGG's general ones. This genome's genes are matched to them by orthology.
Only part of this genome's gene assignments is listed here.
Class: Metabolism > Amino acid metabolism

## Reactions
- Phenylacetic acid => Phenylacetyl-CoA. ATP + Phenylacetic acid + CoA <=> AMP + Diphosphate + Phenylacetyl-CoA (R02539, EC 6.2.1.30). Catalysed by phenylacetate-CoA ligase: paaF (QNH15_05145).
- Phenylacetyl-CoA => 2-(1,2-Epoxy-1,2-dihydrophenyl)acetyl-CoA. Phenylacetyl-CoA + Oxygen + NADPH + H+ <=> 2-(1,2-Epoxy-1,2-dihydrophenyl)acetyl-CoA + H2O + NADP+ (R09838, EC 1.14.13.149). Catalysed by ring-1,2-phenylacetyl-CoA epoxidase subunit PaaA: paaA (QNH15_05150); ring-1,2-phenylacetyl-CoA epoxidase subunit PaaB: paaB (QNH15_05155); ring-1,2-phenylacetyl-CoA epoxidase subunit PaaC: paaC (QNH15_05160); ring-1,2-phenylacetyl-CoA epoxidase subunit PaaD: paaJ (QNH15_05165).
- (3S)-3-Hydroxyadipyl-CoA => 3-Oxoadipyl-CoA. (3S)-3-Hydroxyadipyl-CoA + NAD+ <=> 3-Oxoadipyl-CoA + NADH + H+ (R06941, EC 1.1.1.157). Catalysed by 3-hydroxybutyryl-CoA dehydrogenase: QNH15_25290.
- Phenylpyruvate <=> L-Phenylalanine. L-Phenylalanine + 2-Oxoglutarate <=> Phenylpyruvate + L-Glutamate (R00694, EC 2.6.1.1, 2.6.1.9). Catalysed by aspartate aminotransferase: QNH15_14190; histidinol-phosphate aminotransferase: hisC (QNH15_14310).
- D-Phenylalanine <=> Phenylpyruvate. D-Phenylalanine + 2-Oxoglutarate <=> Phenylpyruvate + D-Glutamate (R01582, EC 2.6.1.21). Catalysed by D-alanine transaminase: dat (QNH15_12550).
- L-Phenylalanine <=> Phenylpyruvate. L-Phenylalanine + H2O + NAD+ <=> Phenylpyruvate + Ammonia + NADH + H+ (R00688, EC 1.4.1.20). Catalysed by phenylalanine dehydrogenase: QNH15_05240.
- 2-Phenylacetamide => Phenylacetic acid. 2-Phenylacetamide + H2O <=> Phenylacetic acid + Ammonia (R02540, EC 3.5.1.4). Catalysed by amidase: QNH15_02880.
